# Glyoxylate and dicarboxylate metabolism - Leptospirillum ferrooxidans
KEGG pathway lfc00630
Organism: Leptospirillum ferrooxidans (Prokaryotes > Bacteria > Nitrospirota > Leptospirillum)
Projected from a reference pathway through KEGG orthologs, so not all of it need apply to this organism.
Class: Metabolism > Carbohydrate metabolism

## Reactions
  D-Ribulose 1,5-bisphosphate => 2-Phosphoglycolate + 3-Phospho-D-glycerate. D-Ribulose 1,5-bisphosphate + Oxygen <=> 3-Phospho-D-glycerate + 2-Phosphoglycolate (R03140, EC 4.1.1.39). Catalysed by ribulose-bisphosphate carboxylase large chain: LFE_2466.
  2-Phosphoglycolate => Glycolate. 2-Phosphoglycolate + H2O <=> Glycolate + Orthophosphate (R01334, EC 3.1.3.18). Catalysed by phosphoglycolate phosphatase: LFE_0058, LFE_1970.
  Glycine => L-Serine. 5,10-Methylenetetrahydrofolate + Glycine + H2O <=> Tetrahydrofolate + L-Serine (R00945, EC 2.1.2.1). Catalysed by glycine hydroxymethyltransferase: LFE_2135.
  Glycine => Ammonia. Glycine + Tetrahydrofolate + NAD+ <=> 5,10-Methylenetetrahydrofolate + Ammonia + CO2 + NADH + H+ (R01221, EC 1.4.1.27). Catalysed by glycine cleavage system P protein (glycine dehydrogenase) subunit 1: LFE_0256; glycine cleavage system P protein (glycine dehydrogenase) subunit 2: LFE_0257; dihydrolipoyl dehydrogenase: LFE_0205, LFE_1773; glycine cleavage system T protein (aminomethyltransferase): LFE_0254; glycine cleavage system H protein: LFE_0255.
  (S)-Malate <=> Oxaloacetate. (S)-Malate + NAD+ <=> Oxaloacetate + NADH + H+ (R00342, EC 1.1.1.37). Catalysed by malate dehydrogenase: LFE_1495.
  Formate <=> CO2. Formate + NAD+ <=> H+ + CO2 + NADH (R00519, EC 1.17.1.9). Catalysed by formate dehydrogenase major subunit: LFE_1694.
  L-Glutamate => L-Glutamine. ATP + L-Glutamate + Ammonia <=> ADP + Orthophosphate + L-Glutamine (R00253, EC 6.3.1.2). Catalysed by glutamine synthetase: LFE_0727.
  D-Glycerate => 2-Phospho-D-glycerate. D-Glycerate + ATP <=> 2-Phospho-D-glycerate + ADP (R08572, EC 2.7.1.165). Catalysed by glycerate 2-kinase: LFE_0705.
  Acetate => Acetyl-CoA. ATP + Acetate + CoA <=> AMP + Diphosphate + Acetyl-CoA (R00235, EC 6.2.1.1). Catalysed by acetyl-CoA synthetase: LFE_0103.
  N-Formylderivatives => Formate. 10-Formyltetrahydrofolate + H2O <=> Formate + Tetrahydrofolate (R00944, EC 3.5.1.10). Catalysed by formyltetrahydrofolate deformylase: LFE_2469.

## Compounds on the reference map, across all species
Oxygen; CO2; Ammonia; Pyruvate; Acetyl-CoA; L-Glutamate; 2-Oxoglutarate; Hydrogen peroxide; Acetate; Oxaloacetate; Glycine; Succinate; Glyoxylate; Formate; L-Glutamine; L-Serine; Succinyl-CoA; Propanoyl-CoA; Glycerone phosphate; Butanoyl-CoA; (S)-Malate; Citrate; Glycolate; Hydroxypyruvate; 3-Phospho-D-glycerate; Oxalate; D-Glycerate; Glycolaldehyde; Isocitrate; Oxalyl-CoA; Acetoacetyl-CoA; cis-Aconitate; meso-Tartaric acid; 2-Phospho-D-glycerate; (S)-Methylmalonyl-CoA; Formyl-CoA; Crotonoyl-CoA; Pentanoyl-CoA; (R,R)-Tartaric acid; Dihydroxyfumarate; 2-Phosphoglycolate; 4-Hydroxy-2-oxoglutarate; 2-Hydroxy-3-oxopropanoate; D-Ribulose 1,5-bisphosphate; (R)-Methylmalonyl-CoA; Ethylene glycol; Mesaconate; 3-Ethylmalate; 3-Oxalomalate; 3-Propylmalate; Formyl phosphate; 2-Hydroxy-3-oxoadipate; 2-Hydroxy-3-oxosuccinate; trans-2,3-Epoxysuccinate; (R)-3-Hydroxybutanoyl-CoA; L-threo-3-Methylaspartate; L-Malyl-CoA; L-erythro-3-Methylmalyl-CoA; 2-Methylfumaryl-CoA; N-Formylderivatives; (2S)-Ethylmalonyl-CoA; (2S)-Methylsuccinyl-CoA; (2R)-Ethylmalonyl-CoA; D-Ribulose 1-phosphate

## Modules complete in this genome
  Glycine cleavage system (M00621)

## Related pathways
  Glycolysis / Gluconeogenesis; Citrate cycle (TCA cycle); Pentose phosphate pathway; Fatty acid degradation; Purine metabolism; Alanine, aspartate and glutamate metabolism; Glycine, serine and threonine metabolism; Pyruvate metabolism; Carbon fixation by Calvin cycle; Vitamin B6 metabolism; Nitrogen metabolism
